Synthesis and degradation of ketone bodies in Rickettsia rickettsii (strain Sheila Smith)
Subsystem of Path2Models BMID000000140798, a genome-scale metabolic model of Rickettsia rickettsii (strain Sheila Smith). It holds 1 reaction and 2 genes.
The model assigns no subsystems; reactions are grouped by the KEGG pathway of their KEGG reaction, so a group may be only a fragment of its pathway. Arrows are two-way because the pipeline did not curate directions.

reaction | equation | compartment | EC | gene rule | PMID
MNXR3946_i: succinyl-CoA:acetoacetate CoA-transferase | acetoacetate + succinyl-CoA(5-) ⇌ acetoacetyl-CoA(4-) + succinate(2-) | intracellular | 2.8.3.5 | A1G_RS04495 [A1G_04995] or A1G_RS04500 [A1G_05000] | -